# ABC transporters - Legionella cherrii
KEGG pathway lcj02010
Organism: Legionella cherrii (Prokaryotes > Bacteria > other Gammaproteobacteria > Legionella)
Projected from a reference pathway through KEGG orthologs, so not all of it need apply to this organism.
Class: Environmental Information Processing > Membrane transport

Interactions and regulation (reference wiring, genes placed by orthology)
Tungstate is linked to NCTC11976_01420 [tupA] (relation type not given).
Lipoprotein is linked to the complex of lolD_1 + lolE (relation type not given).
Lipopolysaccharide is linked to the complex of lptB + lptG + lptF (relation type not given).
Heme is linked to the complex of ccmA + ccmB + ccmC (relation type not given).
D-Methionine is linked to the complex of metN + metI + metQ (relation type not given).
Phospholipid is linked to the complex of yrbF/NCTC11976_02823 [mlaF] + yrbE/mlaE + NCTC11976_02748 [mlaC] + yrbD/NCTC11976_02822 [mlaD] + NCTC11976_02747 [mlaB] (relation type not given).
sn-Glycerol 3-phosphate is linked to the complex of ugpC + ugpE + ugpA + ugpB (relation type not given).

Genes
NCTC11976_01420: Uncharacterised protein [K05772]
NCTC11976_02748: signal peptide protein, toluene tolerance protein Ttg2D [K07323]
yrbD (NCTC11976_02749): toluene transporter subunit: membrane component of ABC superfamily [K02067]
NCTC11976_02822: Mammalian cell entry related domain protein [K02067]
yrbE (NCTC11976_02750): toluene transporter subunit: membrane component of ABC superfamily [K02066]
mlaE (NCTC11976_02824): ABC transporter permease [K02066]
NCTC11976_02747: anti-anti-sigma factor [K07122]
yrbF (NCTC11976_02751): toluene transporter subunit: ATP-binding component of ABC superfamily [K02065]
NCTC11976_02823: ABC transporter ATP-binding protein [K02065]
ugpB (NCTC11976_01354): glycerol-3-phosphate-binding periplasmic protein precursor [K05813]
ugpA (NCTC11976_02073): glycerol-3-phosphate transporter subunit; membrane component of ABC superfamily [K05814]
ugpE (NCTC11976_02074): glycerol-3-phosphate transporter subunit; membrane component of ABC superfamily [K05815]
ugpC (NCTC11976_02075): glycerol-3-phosphate transporter subunit; ATP-binding component of ABC superfamily [K05816; EC 7.6.2.10]
metQ (NCTC11976_01869): DL-methionine transporter subunit; periplasmic-binding component of ABC superfamily [K02073]
metI (NCTC11976_01870): DL-methionine transporter subunit; membrane component protein of ABC superfamily [K02072]
metN (NCTC11976_01871): DL-methionine transporter subunit; ATP-binding component of ABC superfamily [K02071]
lolE (NCTC11976_01342): outer membrane-specific lipoprotein transporter subunit; membrane component of ABC superfamily [K09808]
lolD_1 (NCTC11976_01343): outer membrane-specific lipoprotein transporter subunit; ATP-binding component of ABC superfamily [K09810; EC 7.6.2.-]
ccmD (NCTC11976_02734): heme exporter protein CcmD [K02196]
ccmC (NCTC11976_02735): heme exporter protein CcmC [K02195]
ccmB (NCTC11976_02736): heme exporter protein CcmB [K02194]
ccmA (NCTC11976_02737): heme exporter protein CcmA [K02193; EC 7.6.2.5]
lptF (NCTC11976_00190): permease [K07091]
lptG (NCTC11976_00189): permease [K11720]
lptB (NCTC11976_02756): lipopolysaccharide transport protein B: ATP-binding component of ABC superfamily [K06861; EC 7.5.2.5]
ftsX (NCTC11976_00235): cell division ABC transporter permease FtsX [K09811]
ftsE (NCTC11976_00236): cell division ATP transporter FtsE [K09812]
msbA (NCTC11976_01885): Lipid A export ATP-binding/permease MsbA [K11085; EC 7.5.2.6]
yddA (NCTC11976_00077): ABC transporter [K02471]
